# Phenylalanine, tyrosine and tryptophan biosynthesis - Staphylococcus edaphicus
KEGG pathway seda00400
Organism: Staphylococcus edaphicus (Prokaryotes > Bacteria > Bacilli > Staphylococcus)
Projected from a reference pathway through KEGG orthologs, so not all of it need apply to this organism.
Class: Metabolism > Amino acid metabolism

Shikimate pathway, phosphoenolpyruvate + erythrose-4P => chorismate (module M00022, complete in this genome)
(1) Phosphoenolpyruvate + D-Erythrose 4-phosphate => 2-Dehydro-3-deoxy-D-arabino-heptonate 7-phosphate. Phosphoenolpyruvate + D-Erythrose 4-phosphate + H2O <=> 2-Dehydro-3-deoxy-D-arabino-heptonate 7-phosphate + Orthophosphate (R01826, EC 2.5.1.54). Catalysed by 3-deoxy-7-phosphoheptulonate synthase / chorismate mutase: MNY58_05900.
(2) 2-Dehydro-3-deoxy-D-arabino-heptonate 7-phosphate => 3-Dehydroquinate. 2-Dehydro-3-deoxy-D-arabino-heptonate 7-phosphate <=> 3-Dehydroquinate + Orthophosphate (R03083, EC 4.2.3.4). Catalysed by 3-dehydroquinate synthase: aroB (MNY58_07175).
(3) 3-Dehydroquinate <=> 3-Dehydroshikimate. 3-Dehydroquinate <=> 3-Dehydroshikimate + H2O (R03084, EC 4.2.1.10). Catalysed by 3-dehydroquinate dehydratase I: aroD (MNY58_10000).
(4) 3-Dehydroshikimate <=> Shikimate. Shikimate + NADP+ <=> 3-Dehydroshikimate + NADPH + H+ (R02413, EC 1.1.1.25). Catalysed by shikimate dehydrogenase: aroE (MNY58_06570).
(5) Shikimate => Shikimate 3-phosphate. ATP + Shikimate <=> ADP + Shikimate 3-phosphate (R02412, EC 2.7.1.71). Catalysed by shikimate kinase: MNY58_06840.
(6) Shikimate 3-phosphate <=> 5-O-(1-Carboxyvinyl)-3-phosphoshikimate. Phosphoenolpyruvate + Shikimate 3-phosphate <=> Orthophosphate + 5-O-(1-Carboxyvinyl)-3-phosphoshikimate (R03460, EC 2.5.1.19). Catalysed by 3-phosphoshikimate 1-carboxyvinyltransferase: aroA (MNY58_07180).
(7) 5-O-(1-Carboxyvinyl)-3-phosphoshikimate => Chorismate. 5-O-(1-Carboxyvinyl)-3-phosphoshikimate <=> Chorismate + Orthophosphate (R01714, EC 4.2.3.5). Catalysed by chorismate synthase: aroC (MNY58_07170).

Tryptophan biosynthesis, chorismate => tryptophan (module M00023, partly present)
(1) Chorismate => Anthranilate. Chorismate + Ammonia <=> Anthranilate + Pyruvate + H2O (R00985, EC 4.1.3.27). Catalysed by anthranilate synthase component II: MNY58_07695. Alternatively: Chorismate + L-Glutamine <=> Anthranilate + Pyruvate + L-Glutamate (R00986, EC 4.1.3.27). Catalysed by anthranilate synthase component II: MNY58_07695.
(2) Anthranilate <=> N-(5-Phospho-D-ribosyl)anthranilate. N-(5-Phospho-D-ribosyl)anthranilate + Diphosphate <=> Anthranilate + 5-Phospho-alpha-D-ribose 1-diphosphate (R01073, EC 2.4.2.18). Catalysed by anthranilate phosphoribosyltransferase: trpD (MNY58_07690).
(3) N-(5-Phospho-D-ribosyl)anthranilate <=> 1-(2-Carboxyphenylamino)-1-deoxy-D-ribulose 5-phosphate (R03509, EC 5.3.1.24). Catalysed by phosphoribosylanthranilate isomerase: MNY58_07680.
(4) 1-(2-Carboxyphenylamino)-1-deoxy-D-ribulose 5-phosphate <=> Indoleglycerol phosphate. 1-(2-Carboxyphenylamino)-1-deoxy-D-ribulose 5-phosphate <=> Indoleglycerol phosphate + CO2 + H2O (R03508, EC 4.1.1.48). Catalysed by indole-3-glycerol phosphate synthase: trpC (MNY58_07685).
(5) Indoleglycerol phosphate <=> L-Tryptophan. L-Serine + Indoleglycerol phosphate <=> L-Tryptophan + D-Glyceraldehyde 3-phosphate + H2O (R02722, EC 4.2.1.20). Catalysed by tryptophan synthase alpha chain: trpA (MNY58_07670); tryptophan synthase beta chain: trpB (MNY58_07675).

Phenylalanine biosynthesis, chorismate => phenylpyruvate => phenylalanine (module M00024, partly present)
(1) Chorismate <=> Prephenate (R01715, EC 5.4.99.5). Catalysed by chorismate mutase: MNY58_06345; 3-deoxy-7-phosphoheptulonate synthase / chorismate mutase: MNY58_05900.
(2) Prephenate => Phenylpyruvate. Prephenate <=> Phenylpyruvate + H2O + CO2 (R01373, EC 4.2.1.51). Catalysed by prephenate dehydratase: MNY58_04655.
(3) Phenylpyruvate <=> L-Phenylalanine. L-Phenylalanine + 2-Oxoglutarate <=> Phenylpyruvate + L-Glutamate (R00694, EC 2.6.1.9). Catalysed by histidinol-phosphate aminotransferase: MNY58_02320, hisC (MNY58_10800).

Tyrosine biosynthesis, chorismate => HPP => tyrosine (module M00025, partly present)
(1) Chorismate <=> Prephenate. Reaction R01715 (MNY58_06345, MNY58_05900), as in step 1 of module M00024.
(2) Prephenate <=> 3-(4-Hydroxyphenyl)pyruvate. Prephenate + NAD+ <=> 3-(4-Hydroxyphenyl)pyruvate + CO2 + NADH + H+ (R01728, EC 1.3.1.12). Catalysed by prephenate dehydrogenase: MNY58_07720.
(3) 3-(4-Hydroxyphenyl)pyruvate <=> L-Tyrosine. L-Tyrosine + 2-Oxoglutarate <=> 3-(4-Hydroxyphenyl)pyruvate + L-Glutamate (R00734, EC 2.6.1.9). Catalysed by histidinol-phosphate aminotransferase: MNY58_02320, hisC.

Further reactions
* L-Arogenate => L-Phenylalanine. L-Arogenate <=> L-Phenylalanine + H2O + CO2 (R00691, EC 4.2.1.51). Catalysed by prephenate dehydratase: MNY58_04655.
* Indoleglycerol phosphate <=> Indole. Indoleglycerol phosphate <=> Indole + D-Glyceraldehyde 3-phosphate (R02340, EC 4.2.1.20). Catalysed by tryptophan synthase alpha chain: trpA; tryptophan synthase beta chain: trpB.
* Indole => L-Tryptophan. L-Serine + Indole <=> L-Tryptophan + H2O (R00674, EC 4.2.1.20). Catalysed by tryptophan synthase alpha chain: trpA; tryptophan synthase beta chain: trpB.

Modules complete in this genome
* Shikimate pathway, phosphoenolpyruvate + erythrose-4P => chorismate (M00022)
